A KEGG organism pathway
Organism: Halorhabdus tiamatea (Prokaryotes > Archaea > Methanobacteriota > Halorhabdus)
The steps and any description are KEGG's general ones. This genome's genes are matched to them by orthology.
Only part of this genome's gene assignments is listed here.

[Interactions and regulation (reference wiring, genes placed by orthology)]
- The complex of cheA + HTIA_1107 [mcp]/HTIA_1555 [mcp]/HTIA_2111 [mcp] + cheW activates cheY and cheB by phosphorylation.
- cheB inhibits HTIA_1107 [mcp]/HTIA_1555 [mcp]/HTIA_2111 [mcp] by demethylation.
- cheR activates HTIA_1107 [mcp]/HTIA_1555 [mcp]/HTIA_2111 [mcp] by methylation.

[Genes]
- HTIA_1305: cytochrome bd ubiquinol oxidase subunit I [K00425; EC 7.1.1.7]
- HTIA_1306: cytochrome bd ubiquinol oxidase subunit II [K00426; EC 7.1.1.7]
- cheR (HTIA_0794): chemotaxis protein methyltransferase CheR [K00575; EC 2.1.1.80]
- HTIA_0344: acetyl-CoA C-acetyltransferase [K00626; EC 2.3.1.9]
- HTIA_1529: beta-1,4-glucanase, family GH5-Fn3- [K01179; EC 3.2.1.4]
- HTIA_2123: chitin binding protein [K01179; EC 3.2.1.4]
- HTIA_1508: glutamine synthetase, type I [K01915; EC 6.3.1.2]
- pstS (HTIA_0770): phosphate transport system substrate-binding protein [K02040]
- HTIA_1455: phosphate transport system substrate-binding protein [K02040]
- HTIA_0237: heme a synthase [K02259; EC 1.17.99.9]
- HTIA_1107: methyl-accepting chemotaxis sensory transducer [K03406]
- HTIA_1555: methyl-accepting chemotaxis sensory transducer [K03406]
- HTIA_2111: MCP domain signal transducer [K03406]
- cheA (HTIA_0795): two-component system, chemotaxis family, sensor kinase CheA [K03407; EC 2.7.13.3]
- cheW (HTIA_0598): purine-binding chemotaxis protein CheW [K03408]
- cheW (HTIA_0797): purine-binding chemotaxis protein CheW [K03408]
- cheB (HTIA_0796): two-component system, chemotaxis family, protein-glutamate methylesterase/glutaminase [K03412; EC 3.1.1.61, 3.5.1.44]
- cheY (HTIA_0805): two-component system, chemotaxis family, chemotaxis protein CheY [K03413]
- HTIA_1239: nitrogen regulatory protein P-II 1 [K04751]
- HTIA_0657: triphosphoribosyl-dephospho-CoA synthase [K05966; EC 2.4.2.52]
- HTIA_0801: flagellin A precursor [K07325]
- flaH (HTIA_0811): flagella-related protein FlaH [K07331]
- HTIA_0209: type II secretion system, protein E [K07332]
- flaI (HTIA_0812): flagella-related protein FlaI [K07332]
- HTIA_2720: type II secretion system, protein E [K07332]
- HTIA_2766: type II secretion system, protein E [K07332]
- HTIA_1483: two-component system, OmpR family, response regulator MprA [K07669]
- cheF (HTIA_0791): taxis protein CheF [K09156]
- HTIA_0792: taxis protein CheF [K09156]
- cheF (HTIA_0846): taxis protein CheF [K09156]
- cheF (HTIA_0854): taxis protein CheF [K09156]

The pathway described above: Two-component system - Halorhabdus tiamatea
KEGG pathway hti02020
Class: Environmental Information Processing > Signal transduction
